MapMan bin: Protein modification > S-glutathionylation and deglutathionylation > glutathione S-transferase activities > class zeta
Species: Galdieria sulphuraria
Database: MapMan bin assignment (Mercator4 X4, Ensembl Plants 39)
Identifier: 18.12.1.1
Parent bin: Protein modification > S-glutathionylation and deglutathionylation > glutathione S-transferase activities

Genes assigned to this bin (1):
- Gasu_17300 (maleylacetoacetate isomerase)
